Organism: Suttonella indologenes. Proteins placed by automatic annotation (unreviewed entries).

Other members. Genes: scrB (NCTC10717_02045, A0A380N2E6)

Pathway: sucrose metabolism (glycan biosynthesis) in Suttonella indologenes.
